A KEGG organism pathway
Organism: Rhodococcoides fascians D188 (Prokaryotes > Bacteria > Actinomycetota > Rhodococcoides)
Genes are placed on KEGG's reference pathway by orthology. The organism may not use every step.

## Reaction sequence 1 (genes listed for only part of it)
Step 1: Geranylgeranyl diphosphate => Prephytoene diphosphate. 2 Geranylgeranyl diphosphate <=> Diphosphate + Prephytoene diphosphate (R02065, EC 2.5.1.32). Catalysed by 15-cis-phytoene synthase: crtB (A3L23_03930).
Step 2: Prephytoene diphosphate => 15-cis-Phytoene. Prephytoene diphosphate <=> Diphosphate + 15-cis-Phytoene (R04218, EC 2.5.1.32). Catalysed by 15-cis-phytoene synthase: crtB.
Step 3: 15-cis-Phytoene => 15,9'-dicis-Phytofluene. Reaction R09653. No gene is listed for this step.
Step 4: 15,9'-dicis-Phytofluene => 9,15,9'-tricis-zeta-Carotene. Reaction R09654. No gene is listed for this step.
Step 5: 9,15,9'-tricis-zeta-Carotene => 9,9'-dicis-zeta-Carotene. Reaction R09655. No gene is listed for this step.
Step 6: 9,9'-dicis-zeta-Carotene => 7,9,9'-tricis-Neurosporene. Reaction R09656. No gene is listed for this step.
Step 7: 7,9,9'-tricis-Neurosporene => 7,9,7',9'-tetracis-Lycopene. Reaction R09658. No gene is listed for this step.
Step 8: 7,9,7',9'-tetracis-Lycopene => Lycopene. Reaction R07512. No gene is listed for this step.
Step 9: From the product of step 2: 15-cis-Phytoene => all-trans-Phytofluene. 15-cis-Phytoene + Acceptor <=> all-trans-Phytofluene + Reduced acceptor (R09692, EC 1.3.99.28, 1.3.99.29, 1.3.99.31). Catalysed by phytoene desaturase: crtI_1 (A3L23_03932).
Step 10: all-trans-Phytofluene => all-trans-zeta-Carotene. all-trans-Phytofluene + Acceptor <=> all-trans-zeta-Carotene + Reduced acceptor (R04787, EC 1.3.99.28, 1.3.99.29, 1.3.99.31). Catalysed by phytoene desaturase: crtI_1.
Step 11: all-trans-zeta-Carotene => all-trans-Neurosporene. all-trans-zeta-Carotene + Reduced acceptor + Oxygen <=> all-trans-Neurosporene + 2 H2O + Acceptor (R04798, EC 1.3.99.26, 1.3.99.28, 1.3.99.31). Catalysed by phytoene desaturase: crtI_1.
Step 12: all-trans-Neurosporene => Lycopene. all-trans-Neurosporene + Reduced acceptor + Oxygen <=> Lycopene + Acceptor + 2 H2O (R04800, EC 1.3.99.26, 1.3.99.31). Catalysed by phytoene desaturase: crtI_1.

## Reaction sequence 2 (genes listed for only part of it)
Step 1: Lycopene <=> gamma-Carotene (R05341, EC 5.5.1.19). Catalysed by lycopene beta-cyclase: crtL (A3L23_04326).
Step 2: gamma-Carotene <=> beta-Carotene (R03824, EC 5.5.1.19). Catalysed by lycopene beta-cyclase: crtL.
Step 3: beta-Carotene => beta-Cryptoxanthin. Reaction R07558. No gene is listed for this step.
Step 4: beta-Cryptoxanthin => Zeaxanthin. Reaction R07559. No gene is listed for this step.

## Further reactions
  delta-Carotene <=> alpha-Carotene (R06962, EC 5.5.1.19). Catalysed by lycopene beta-cyclase: crtL.
  Prephytoene diphosphate => 15-cis-Phytoene. Prephytoene diphosphate <=> all-trans-Phytoene + Diphosphate (R07270, EC 2.5.1.32). Catalysed by 15-cis-phytoene synthase: crtB.
  all-trans-Neurosporene <=> beta-Zeacarotene (R04801, EC 5.5.1.19). Catalysed by lycopene beta-cyclase: crtL.
  beta-Zeacarotene <=> 7,8-Dihydro-beta-carotene (R07856, EC 5.5.1.19). Catalysed by lycopene beta-cyclase: crtL.
  gamma-Carotene => Chlorobactene. gamma-Carotene + 2 Acceptor <=> Chlorobactene + 2 Reduced acceptor (R07541, EC 1.3.99.39). Catalysed by carotenoid phi-ring synthase / carotenoid chi-ring synthase: pds (A3L23_01906).
  beta-Carotene => beta-Isorenieratene. beta-Carotene + 2 Acceptor <=> beta-Isorenieratene + 2 Reduced acceptor (R07857, EC 1.3.99.39). Catalysed by carotenoid phi-ring synthase / carotenoid chi-ring synthase: pds.
  beta-Isorenieratene => Isorenieratene. beta-Isorenieratene + 2 Acceptor <=> Isorenieratene + 2 Reduced acceptor (R07858, EC 1.3.99.39). Catalysed by carotenoid phi-ring synthase / carotenoid chi-ring synthase: pds.

Name of this pathway: Carotenoid biosynthesis - Rhodococcoides fascians D188
KEGG pathway rfa00906
Class: Metabolism > Metabolism of terpenoids and polyketides

## Modules complete in this genome
  Lycopene biosynthesis, geranylgeranyl-PP => lycopene (M00097)
